Organism: Methylophaga sulfidovorans. Proteins placed by automatic annotation (unreviewed entries).

Member: S-methyl-5'-thioinosine phosphorylase (EC 2.4.2.44). Genes: SAMN04488079_102183 (A0A1I3V2M7)
  S-methyl-5'-thioinosine + phosphate = 5-(methylsulfanyl)-alpha-D-ribose 1-phosphate + hypoxanthine [RHEA:30643]

Pathway: purine nucleoside salvage (purine metabolism) in Methylophaga sulfidovorans.
